EMBL GEMs Actinokineospora spheciospongiae EG49: 4 hydroxyphenylacetate catabolism
Organism: Actinokineospora spheciospongiae EG49
4 reactions and 3 genes.
The model file names no subsystems; reactions are grouped by the subsystem or pathway that their identifiers have in BiGG, VMH, KEGG or MetaCyc, so a group may be only a fragment of its pathway.

1. 3 4 dihydroxyphenylacetate 2 3 dioxygenase, EC 1.13.11.15
   O2 + 3-4-Dihydroxyphenylacetate -> H+ + 2-Hydroxy-5-carboxymethylmuconate-Semialdehyde  (cytosol)

2. 4 carboxy 2 hydroxymuconate 6 semialdehyde dehydrogenase, EC 1.2.1.60
   H2O + NAD+ + 2-Hydroxy-5-carboxymethylmuconate-Semialdehyde -> 2 H+ + NADH + 5-Carboxymethyl-2-hydroxymuconate  (cytosol)
   Genes: WP_035279221.1

3. 5 carboxymethyl 2 hydroxymuconate delta isomerase, EC 5.3.3.10
   5-Carboxymethyl-2-hydroxymuconate -> 5-Carboxy-2-oxohept-3-enedioate  (cytosol)

4. 5 carboxy 2 oxohept 3 enedioate decarboxylation
   H+ + 5-Carboxy-2-oxohept-3-enedioate -> CO2 + 2-Hydroxyhepta-2-4-dienedioate  (cytosol)
   Genes: WP_035282437.1 or WP_052021711.1

Genes: WP_035279221.1, WP_035282437.1, WP_052021711.1